NAD(+) biosynthesis in Nocardioides piscis

Class: Cofactor biosynthesis. Proteins placed by automatic annotation (unreviewed entries).

Sub-pathway: iminoaspartate from L-aspartate (oxidase route)
Step 1 of 1: L-aspartate oxidase (EC 1.4.3.16). Genes: G7071_02880 (A0A6G7YCK9)
  L-aspartate + O2 = iminosuccinate + H2O2 [RHEA:25876]

Sub-pathway: quinolinate from L-kynurenine
Step 2 of 3: kynureninase (EC 3.7.1.3). Genes: kynU (G7071_07350, A0A6G7YEQ5)
  3-hydroxy-L-kynurenine + H2O = 3-hydroxyanthranilate + L-alanine + H(+) [RHEA:25143]
  L-kynurenine + H2O = anthranilate + L-alanine + H(+) [RHEA:16813]

Sub-pathway: quinolinate from iminoaspartate
Step 1 of 1: quinolinate synthase (EC 2.5.1.72). Genes: nadA (G7071_17230, A0A6G7YJI8)
  iminosuccinate + dihydroxyacetone phosphate = quinolinate + phosphate + 2 H2O + H(+) [RHEA:25888]

Sub-pathway: nicotinate D-ribonucleotide from quinolinate
Step 1 of 1: nicotinate-nucleotide diphosphorylase (carboxylating) (EC 2.4.2.19). Genes: G7071_02875 (A0A6G7YCI5)
  nicotinate beta-D-ribonucleotide + CO2 + diphosphate = quinolinate + 5-phospho-alpha-D-ribose 1-diphosphate + 2 H(+) [RHEA:12733]

Sub-pathway: deamido-NAD(+) from nicotinate D-ribonucleotide
Step 1 of 1: nicotinate-nucleotide adenylyltransferase (EC 2.7.7.18). Genes: nadD (G7071_11490, A0A6G7YGR9)
  nicotinate beta-D-ribonucleotide + ATP + H(+) = deamido-NAD(+) + diphosphate [RHEA:22860]

Sub-pathway: NAD(+) from deamido-NAD(+) (L-Gln route)
Step 1 of 1: NAD(+) synthase (glutamine-hydrolyzing) (EC 6.3.5.1). Genes: nadE (G7071_12190, A0A6G7YGZ8)
  deamido-NAD(+) + L-glutamine + ATP + H2O = L-glutamate + AMP + diphosphate + NAD(+) + H(+) [RHEA:24384]
